Pathway: Phenylalanine, tyrosine and tryptophan biosynthesis - Acinetobacter faecalis ANC 7201
KEGG pathway afal00400
Organism: Acinetobacter faecalis ANC 7201
Genes are placed on KEGG's reference pathway by orthology. The organism may not use every step.
Only part of this genome's gene assignments is listed here.
Class: Metabolism > Amino acid metabolism

## Reactions
2-Dehydro-3-deoxy-D-arabino-heptonate 7-phosphate => 3-Dehydroquinate. 2-Dehydro-3-deoxy-D-arabino-heptonate 7-phosphate <=> 3-Dehydroquinate + Orthophosphate (R03083, EC 4.2.3.4). Catalysed by 3-dehydroquinate synthase: aroB (P3S51_11855).
Phenylpyruvate <=> L-Phenylalanine. L-Phenylalanine + 2-Oxoglutarate <=> Phenylpyruvate + L-Glutamate (R00694, EC 2.6.1.9). Catalysed by histidinol-phosphate aminotransferase: hisC (P3S51_08130), hisC (P3S51_10235).
3-(4-Hydroxyphenyl)pyruvate <=> L-Tyrosine. L-Tyrosine + 2-Oxoglutarate <=> 3-(4-Hydroxyphenyl)pyruvate + L-Glutamate (R00734, EC 2.6.1.9). Catalysed by histidinol-phosphate aminotransferase: hisC.
